Organism: Rhizobium grahamii. Proteins placed by automatic annotation (unreviewed entries).

Member: apolipoprotein N-acyltransferase (EC 2.3.1.269). Genes: lnt (FZ934_18385, A0A5Q0CEG2)
  N-terminal S-1,2-diacyl-sn-glyceryl-L-cysteinyl-[lipoprotein] + a glycerophospholipid = N-acyl-S-1,2-diacyl-sn-glyceryl-L-cysteinyl-[lipoprotein] + a 2-acyl-sn-glycero-3-phospholipid + H(+) [RHEA:48228]

Pathway: lipoprotein biosynthesis (N-acyl transfer) (protein modification) in Rhizobium grahamii.
